Fe-Mo cofactor biosynthesis in Roseiarcus fermentans

Class: Cofactor biosynthesis. Proteins placed by automatic annotation (unreviewed entries).

Other members. Genes: DFR50_14433 (A0A366EM34), DFR50_14434 (A0A366EM66), DFR50_14018 (A0A366EQB6), DFR50_10292 (A0A366FU74)
